Reactions with no subsystem in Aspergillus sclerotiicarbonarius CBS 121057 (part 2 of 2)
Subsystem of Aspergillus_sclerotiicarbonarius_cbs_121057_gca_003184635.Aspscle1-O--99.81223132091849 (zoey-rw/soil_microbe_GEMs), a genome-scale metabolic model of Aspergillus sclerotiicarbonarius CBS 121057. It holds 318 reactions and 94 genes.

164. Fructose-6-phosphate aldolase (4.1.2.13), EC 4.1.2.-
   beta-D-fructofuranose 6-phosphate(2-) <=> dihydroxyacetone + D-glyceraldehyde 3-phosphate(2-)  (cytosol)
   KEGG RXN0-313

165. threo-3-hydroxy-D-aspartate glyoxylate-lyase (glycine-forming) (4.1.3.41)
   (3R)-3-hydroxy-D-aspartate(1-) => glyoxylate + glycine zwitterion  (cytosol)
   KEGG R09717

166. artificial
   4.9208 Chitin monomer => chitin 1 g  (cytosol)

167. artificial
   0.954 dATP(4-) + 0.636 dCTP(4-) + 0.636 dGTP(4-) + 0.954 dTTP(4-) + H2O + 3.179 H+ => DNA 1 g + 3.179 diphosphate(3-)  (cytosol)

168. artificial
   6.1736 (1->3)-beta-D-glucan => (1->3)-beta-D-glucan 1 g  (cytosol)

169. artificial
   5.5507 Glycogen C6H10O5 => glycogen 1 g  (cytosol)

170. artificial
   1.1252 Ala-tRNA(Ala) + 0.3941 Arg-tRNA(Arg) + 0.2494 Asn-tRNA(Asn) + 0.7296 Asp-tRNA(Asp) + 0.0162 Cys-tRNA(Cys) + 0.2585 Gln-tRNA(Gln) + 0.7402 Glu-tRNA(Glu) + 0.7122 Gly-tRNA(Gly) + 18.0785 GTP(4-) + 19.0785 H2O + 0.1626 His-tRNA(His) + 0.4726 Ile-tRNA(Ile) + 0.7269 Leu-tRNA(Leu) + 0.7019 Lys-tRNA(Lys) + 0.1243 Met-tRNA(Met) + 0.3284 Phe-tRNA(Phe) + 0.4039 Pro-tRNA(Pro) + 0.4547 Ser-tRNA(Ser) + 0.4694 Thr-tRNA(Thr) + 0.0697 Trp-tRNA(Trp) + 0.2502 Tyr-tRNA(Tyr) + 0.649 Val-tRNA(Val) => 18.0785 GDP(3-) + 26.7439 H+ + 18.0785 phosphate + protein + 1.1252 TRNA(Ala) + 0.3941 TRNA(Arg) + 0.2494 TRNA(Asn) + 0.7296 TRNA(Asp) + 0.0162 TRNA(Cys) + 0.2585 TRNA(Gln) + 0.7402 tRNA(Glu) + 0.7122 TRNA(Gly) + 0.1626 TRNA(His) + 0.4726 TRNA(Ile) + 0.7269 TRNA(Leu) + 0.7019 TRNA(Lys) + 0.1243 TRNA(Met) + 0.3284 TRNA(Phe) + 0.4039 TRNA(Pro) + 0.4547 TRNA(Ser) + 0.4694 TRNA(Thr) + 0.0697 TRNA(Trp) + 0.2502 TRNA(Tyr) + 0.649 TRNA(Val)  (cytosol)

171. artificial
   0.716 ATP(4-) + 0.697 CTP(4-) + 0.718 GTP(4-) + H2O + 3.064 H+ + 0.934 UTP(4-) => 3.064 diphosphate(3-) + RNA 1 g  (cytosol)

172. artificial
   2.52112 cholesterol => cholesterol 1g  (endoplasmic reticulum)

173. artificial
   0.96 cholesterol 1g + 0.04 zymosterol => sterol  (endoplasmic reticulum)

174. artificial
   2.59985 zymosterol => zymosterol  (endoplasmic reticulum)

175. artificial
   2.9211 alpha,alpha-trehalose => Trehalose 1 g  (cytosol)

176. Phosphatidate 1 g (monounsaturated) transport
   2 H+ + phosphatidate => 0.6582 phosphatidate 1 g (monounsaturated)  (cytosol)

177. Phosphocholine 1 g (monounsaturated) transport
   1,2-diacyl-sn-glycero-3-phosphocholine => 0.7454 Phosphocholine 1 g (monounsaturated)  (cytosol)

178. phosphatidylethanolamine zwitterion transport
   phosphatidylethanolamine zwitterion => 0.7033 phosphatidylethanolamine 1 g (monounsaturated)  (cytosol)

179. 3-sn-phosphatidyl-L-serine(1-) transport
   H+ + 3-sn-phosphatidyl-L-serine(1-) => 0.7463 phosphoserine 1 g (monounsaturated)  (cytosol)

180. 1-phosphatidyl-1D-myo-inositol 1 gram (monounsaturated)
   H+ + 1-phosphatidyl-1D-myo-inositol(1-) => 0.8214 1-phosphatidyl-1D-myo-inositol 1 gram (monounsaturated)  (cytosol)

181. (S)-Lactate:NAD+ oxidoreductase (1.1.1.27)
   (S)-lactate + NAD(1-) <=> pyruvate + H+ + NADH(2-)  (endoplasmic reticulum)
   Genes: PYI00874

182. (S)-malate:NAD+ oxidoreductase (1.1.1.37|1.1.1.299)
   (S)-malate + NAD(1-) <=> oxaloacetate(2-) + H+ + NADH(2-)  (endoplasmic reticulum)
   Genes: PYI09886 or PYI10894

183. (R)-2-hydroxyglutarate:NAD+ 2-oxidireductase (1.1.1.399)
   (R)-2-hydroxyglutarate + NAD(1-) <=> 2-oxoglutarate + H+ + NADH(2-)  (endoplasmic reticulum)
   Genes: PYI10101

184. (1.1.99.40)
   2-oxoglutarate + (S)-malate <=> (R)-2-hydroxyglutarate + oxaloacetate(2-)  (endoplasmic reticulum)
   Genes: PYI00620

185. (R)-2-hydroxyglutarate:pyruvate oxidoreductase [(R)-lactate-forming] (1.1.99.40)
   2-oxoglutarate + (R)-lactate <=> (R)-2-hydroxyglutarate + pyruvate  (endoplasmic reticulum)
   Genes: PYI00620

186. putrescine:pyruvate aminotransferase (2.6.1.113)
   putrescine + pyruvate <=> 4-ammoniobutanal + L-alanine zwitterion  (endoplasmic reticulum)

187. L-tyrosine:pyruvate aminotransferase (2.6.1.58)
   3-(4-hydroxyphenyl)pyruvate + L-alanine zwitterion <=> pyruvate + L-tyrosine zwitterion  (endoplasmic reticulum)

188. L-alanine:oxaloacetate aminotransferase (2.6.1.12)
   L-aspartate + pyruvate => L-alanine zwitterion + oxaloacetate(2-)  (endoplasmic reticulum)

189. L-phenylalanine:pyruvate aminotransferase (2.6.1.58)
   L-phenylalanine zwitterion + pyruvate <=> L-alanine zwitterion + keto-phenylpyruvate  (endoplasmic reticulum)

190. L-Lysine:pyruvate aminotransferase (2.6.1.71)
   L-lysinium + pyruvate <=> L-2-aminoadipate 6-semialdehyde + L-alanine zwitterion  (endoplasmic reticulum)

191. 4-aminobutanoate:pyruvate aminotransferase (2.6.1.96)
   L-alanine zwitterion + succinicate semialdehyde(1-) <=> 4-aminobutanoate + pyruvate + H+  (endoplasmic reticulum)

192. 4-aminobutanoate:glyoxylate aminotransferase (2.6.1.96)
   4-aminobutanoate + glyoxylate + H+ <=> glycine zwitterion + succinicate semialdehyde(1-)  (endoplasmic reticulum)

193. glycine:lipoylprotein oxidoreductase (decarboxylating and acceptor-aminomethylating) (1.4.4.2)
   (R)-lipoamide + glycine zwitterion => S-aminomethyldihydrolipoamide + CO2  (endoplasmic reticulum)
   Genes: PYI08114

194. S-aminomethyldihydrolipoylprotein:(6S)-tetrahydrofolate aminomethyltransferase (ammonia-forming) (2.1.2.10)
   S-aminomethyldihydrolipoamide + (6S)-5,6,7,8-tetrahydrofolate + H+ => (R)-dihydrolipoamide + (6R)-5,10-methylenetetrahydrofolate(2-) + ammonium  (endoplasmic reticulum)
   Genes: PYI12545

195. Dihydrolipoamide:NAD+ oxidoreductase (1.8.1.4)
   (R)-dihydrolipoamide + NAD(1-) <=> H+ + (R)-lipoamide + NADH(2-)  (endoplasmic reticulum)
   Genes: PYI07280

196. glycine cleavage system (1.4.4.2|1.8.1.4|2.1.2.10)
   (6S)-5,6,7,8-tetrahydrofolate + glycine zwitterion + NAD(1-) <=> (6R)-5,10-methylenetetrahydrofolate(2-) + CO2 + NADH(2-) + ammonium  (endoplasmic reticulum)
   Genes: PYI08114

197. Glycine:oxaloacetate aminotransferase (2.6.1.35)
   glycine zwitterion + oxaloacetate(2-) <=> L-aspartate + glyoxylate  (endoplasmic reticulum)

198. Glycine:2-oxoglutarate aminotransferase (2.6.1.4)
   L-glutamate + glyoxylate <=> 2-oxoglutarate + glycine zwitterion  (endoplasmic reticulum)

199. L-Phenylalanine:2-oxoglutarate aminotransferase (2.6.1.1|2.6.1.5|2.6.1.9|2.6.1.57)
   L-glutamate + keto-phenylpyruvate <=> 2-oxoglutarate + L-phenylalanine zwitterion  (endoplasmic reticulum)
   Genes: PYI02437 or PYI03485 or PYI02172

200. L-tyrosine:2-oxoglutarate aminotransferase (2.6.1.1|2.6.1.5|2.6.1.9|2.6.1.57)
   3-(4-hydroxyphenyl)pyruvate + L-glutamate <=> 2-oxoglutarate + L-tyrosine zwitterion  (endoplasmic reticulum)
   Genes: PYI02437 or PYI03485 or PYI02172

201. putrescine:2-oxoglutarate aminotransferase (2.6.1.29)
   2-oxoglutarate + putrescine => 4-ammoniobutanal + L-glutamate  (endoplasmic reticulum)

202. L-2-aminoadipate:2-oxoglutarate aminotransferase (2.6.1.39)
   2-oxoadipate(2-) + L-glutamate <=> L-2-aminoadipate(1-) + 2-oxoglutarate  (endoplasmic reticulum)
   Genes: PYI08462

203. 3-Hydroxy-L-kynurenine:2-oxoglutarate aminotransferase (2.6.1.7) (?)
   2-oxoadipate(2-) + 3-hydroxy-L-kynurenine <=> 4-(2-amino-3-hydroxyphenyl)-2,4-dioxobutanoate + L-2-aminoadipate(1-)  (endoplasmic reticulum)
   Genes: PYI06441

204. 3-Hydroxy-L-kynurenine:2-oxoglutarate aminotransferase (2.6.1.7)
   2-oxoglutarate + 3-hydroxy-L-kynurenine <=> 4-(2-amino-3-hydroxyphenyl)-2,4-dioxobutanoate + L-glutamate  (endoplasmic reticulum)
   Genes: PYI06441

205. L-Methionine:glyoxylate aminotransferase (2.6.1.73)
   glyoxylate + L-methionine zwitterion <=> 4-methylthio-2-oxobutanoate + glycine zwitterion  (endoplasmic reticulum)

206. D-Methionine:pyruvate aminotransferase
   L-methionine zwitterion + pyruvate => 4-methylthio-2-oxobutanoate + L-alanine zwitterion  (endoplasmic reticulum)

207. 5-Methyltetrahydrofolate:L-homocysteine S-methyltransferase (2.1.1.13)
   L-methionine zwitterion + (6S)-5,6,7,8-tetrahydrofolate <=> 5-methyltetrahydrofolate(2-) + L-homocysteine zwitterion  (peroxisome)

208. 5-methyltetrahydrofolate:NAD+ oxidoreductase (1.5.1.20)
   5-methyltetrahydrofolate(2-) + NAD(1-) <=> H+ + (6R)-5,10-methylenetetrahydrofolate(2-) + NADH(2-)  (peroxisome)
   Genes: PYI12227

209. glycine cleavage system (1.4.4.2|1.8.1.4|2.1.2.10)
   (6S)-5,6,7,8-tetrahydrofolate + glycine zwitterion + NAD(1-) <=> (6R)-5,10-methylenetetrahydrofolate(2-) + CO2 + NADH(2-) + ammonium  (peroxisome)
   Genes: PYI08114

210. 5.10-methylenetetrahydrofolate:NAD+ oxidoreductase (1.5.1.15)
   (6R)-5,10-methylenetetrahydrofolate(2-) + NAD(1-) <=> (6R)-5,10-methenyltetrahydrofolate + NADH(2-)  (peroxisome)
   Genes: PYI03878

211. 5.10-Methenyltetrahydrofolate 5-hydrolase (decyclizing) (3.5.4.9)
   10-formyltetrahydrofolate(2-) + H+ <=> H2O + (6R)-5,10-methenyltetrahydrofolate  (peroxisome)
   Genes: PYI02078

212. methanol:NAD+ oxidoreductase (1.1.1.244)
   methanol + NAD(1-) <=> formaldehyde + H+ + NADH(2-)  (peroxisome)

213. (R)-Lactaldehyde:NAD+ oxidoreductase (1.1.1.78|1.1.1.79)
   methylglyoxal + H+ + NADH(2-) => (S)-lactaldehyde + NAD(1-)  (peroxisome)
   Genes: PYI05858

214. Propane-1,2-diol:NAD+ oxidoreductase (1.1.1.77)
   Propane-1,2-dio + NAD(1-) <=> (S)-lactaldehyde + NADH(2-) + H+  (peroxisome)

215. D-Glycerate:NAD+ 2-oxidoreductase (1.1.1.29)
   D-glycerate + NAD(1-) <=> 3-hydroxypyruvate + H+ + NADH(2-)  (peroxisome)
   Genes: PYI11455

216. L-Serine:pyruvate aminotransferase (2.6.1.51)
   pyruvate + L-serine zwitterion <=> L-alanine zwitterion + 3-hydroxypyruvate  (peroxisome)
   Genes: PYI01704

217. putrescine:pyruvate aminotransferase (2.6.1.113)
   putrescine + pyruvate <=> 4-ammoniobutanal + L-alanine zwitterion  (peroxisome)

218. L-Alanine:3-oxopropanoate aminotransferase
   L-alanine zwitterion + malonate semialdehyde <=> beta-alanine zwitterion + pyruvate + H+  (peroxisome)

219. (R)-2-hydroxyglutarate:pyruvate oxidoreductase [(R)-lactate-forming] (1.1.99.40)
   2-oxoglutarate + (R)-lactate <=> (R)-2-hydroxyglutarate + pyruvate  (peroxisome)
   Genes: PYI00620

220. (R)-2-hydroxyglutarate:NAD+ 2-oxidireductase (1.1.1.399)
   (R)-2-hydroxyglutarate + NAD(1-) <=> 2-oxoglutarate + H+ + NADH(2-)  (peroxisome)
   Genes: PYI10101

221. (1.1.99.40)
   2-oxoglutarate + (S)-malate <=> (R)-2-hydroxyglutarate + oxaloacetate(2-)  (peroxisome)
   Genes: PYI00620

222. Glycine:oxaloacetate aminotransferase (2.6.1.35)
   glycine zwitterion + oxaloacetate(2-) <=> L-aspartate + glyoxylate  (peroxisome)

223. L-alanine:oxaloacetate aminotransferase (2.6.1.12)
   L-aspartate + pyruvate => L-alanine zwitterion + oxaloacetate(2-)  (peroxisome)

224. L-tyrosine:pyruvate aminotransferase (2.6.1.58)
   3-(4-hydroxyphenyl)pyruvate + L-alanine zwitterion <=> pyruvate + L-tyrosine zwitterion  (peroxisome)

225. malonyl-CoA:pyruvate carboxytransferase (2.1.3.1)
   malonyl-CoA(5-) + pyruvate => acetyl-CoA(4-) + oxaloacetate(2-)  (peroxisome)

226. Acetyl-CoA:carnitine O-acetyltransferase (2.3.1.7)
   acetyl-CoA(4-) + L-carnitine <=> O-acetyl-L-carnitine + coenzyme A(4-)  (peroxisome)
   Genes: PYI08685
   KEGG R02396

227. (2.3.1.7)
   L-carnitine + propionyl-CoA(4-) <=> coenzyme A(4-) + O-propanoylcarnitine  (peroxisome)
   Genes: PYI08685
   KEGG RXN-18367

228. 3-oxopropanoate:NADP+ oxidoreductase (CoA-malonylating) (1.2.1.75)
   coenzyme A(4-) + malonate semialdehyde + NAD(1-) <=> malonyl-CoA(5-) + 2 H+ + NADH(2-)  (peroxisome)

229. cysteinesulfinic acid dehydrogenase
   H+ + L-cysteate(1-) + NADH(2-) <=> 3-sulfino-L-alanine(1-) + H2O + NAD(1-)  (peroxisome)

230. 3-Sulfino-L-alanine 4-carboxy-lyase (4.1.1.12)
   3-sulfino-L-alanine(1-) + H2O => L-alanine zwitterion + H+ + sulfite  (peroxisome)

231. L-phenylalanine:pyruvate aminotransferase (2.6.1.58)
   L-phenylalanine zwitterion + pyruvate <=> L-alanine zwitterion + keto-phenylpyruvate  (peroxisome)

232. L-Lysine:pyruvate aminotransferase (2.6.1.71)
   L-lysinium + pyruvate <=> L-2-aminoadipate 6-semialdehyde + L-alanine zwitterion  (peroxisome)

233. L-Lysine:2-oxoglutarate 6-aminotransferase (2.6.1.36)
   2-oxoglutarate + L-lysinium <=> L-2-aminoadipate 6-semialdehyde + L-glutamate  (peroxisome)

234. L-Phenylalanine:2-oxoglutarate aminotransferase (2.6.1.1|2.6.1.5|2.6.1.9|2.6.1.57)
   L-glutamate + keto-phenylpyruvate <=> 2-oxoglutarate + L-phenylalanine zwitterion  (peroxisome)
   Genes: PYI02437 or PYI03485 or PYI02172

235. L-tyrosine:2-oxoglutarate aminotransferase (2.6.1.1|2.6.1.5|2.6.1.9|2.6.1.57)
   3-(4-hydroxyphenyl)pyruvate + L-glutamate <=> 2-oxoglutarate + L-tyrosine zwitterion  (peroxisome)
   Genes: PYI02437 or PYI03485 or PYI02172

236. putrescine:2-oxoglutarate aminotransferase (2.6.1.29)
   2-oxoglutarate + putrescine => 4-ammoniobutanal + L-glutamate  (peroxisome)

237. L-2-aminoadipate:2-oxoglutarate aminotransferase (2.6.1.39)
   2-oxoadipate(2-) + L-glutamate <=> L-2-aminoadipate(1-) + 2-oxoglutarate  (peroxisome)
   Genes: PYI08462

238. 3-Hydroxy-L-kynurenine:2-oxoglutarate aminotransferase (2.6.1.7) (?)
   2-oxoadipate(2-) + 3-hydroxy-L-kynurenine <=> 4-(2-amino-3-hydroxyphenyl)-2,4-dioxobutanoate + L-2-aminoadipate(1-)  (peroxisome)
   Genes: PYI06441

239. 3-Hydroxy-L-kynurenine:2-oxoglutarate aminotransferase (2.6.1.7)
   2-oxoglutarate + 3-hydroxy-L-kynurenine <=> 4-(2-amino-3-hydroxyphenyl)-2,4-dioxobutanoate + L-glutamate  (peroxisome)
   Genes: PYI06441

240. Glycine:2-oxoglutarate aminotransferase (2.6.1.4)
   L-glutamate + glyoxylate <=> 2-oxoglutarate + glycine zwitterion  (peroxisome)

241. 5.10-Methylenetetrahydrofolate:glycine hydroxymethyltransferase (2.1.2.1)
   L-serine zwitterion + (6S)-5,6,7,8-tetrahydrofolate <=> glycine zwitterion + H2O + (6R)-5,10-methylenetetrahydrofolate(2-)  (peroxisome)
   Genes: PYI09108

242. L-Methionine:glyoxylate aminotransferase (2.6.1.73)
   glyoxylate + L-methionine zwitterion <=> 4-methylthio-2-oxobutanoate + glycine zwitterion  (peroxisome)

243. 4-aminobutanoate:glyoxylate aminotransferase (2.6.1.96)
   4-aminobutanoate + glyoxylate + H+ <=> glycine zwitterion + succinicate semialdehyde(1-)  (peroxisome)

244. 4-aminobutanoate:pyruvate aminotransferase (2.6.1.96)
   L-alanine zwitterion + succinicate semialdehyde(1-) <=> 4-aminobutanoate + pyruvate + H+  (peroxisome)

245. D-Methionine:pyruvate aminotransferase
   L-methionine zwitterion + pyruvate => 4-methylthio-2-oxobutanoate + L-alanine zwitterion  (peroxisome)

246. 3-Phosphoserine:2-oxoglutarate aminotransferase (2.6.1.52)
   3-phosphonatooxypyruvate(3-) + L-glutamate => 2-oxoglutarate + O-phosphonato-L-serine  (peroxisome)
   Genes: PYI07712

247. sulfite:O-phospho-L-serine sulfotransferase (phosphate-hydrolysing. L-cysteate-forming);O-phospho-L-serine:sulfite 2-amino-2-carboxyethyltransferase (2.5.1.76)
   O-phosphonato-L-serine + H+ + sulfite => L-cysteate(1-) + phosphate  (peroxisome)

248. diphosphate:L-serine O-phosphotransferase (2.7.1.80)
   diphosphate(3-) + L-serine zwitterion <=> H+ + phosphate + O-phosphonato-L-serine  (peroxisome)

249. L-Phenylalanine:oxygen oxidoreductase (deaminating) (1.4.3.2)
   H2O + dioxygen + L-phenylalanine zwitterion => hydrogen peroxide + ammonium + keto-phenylpyruvate  (peroxisome)

250. L-Aspartate:phenylpyruvate aminotransferase (2.6.1.70)
   L-aspartate + keto-phenylpyruvate <=> oxaloacetate(2-) + L-phenylalanine zwitterion  (peroxisome)

251. 3-Phospho-D-glycerate:NAD+ 2-oxidoreductase (1.1.1.95)
   3-phosphonato-D-glycerate(3-) + NAD(1-) => 3-phosphonatooxypyruvate(3-) + H+ + NADH(2-)  (peroxisome)
   Genes: PYI10101

252. D-glyceraldehyde-3-phosphate:NAD+ oxidoreductase (phosphorylating) (1.2.1.12|1.2.1.59)
   D-glyceraldehyde 3-phosphate(2-) + NAD(1-) + phosphate => 3-phosphonato-D-glyceroyl phosphate(4-) + H+ + NADH(2-)  (peroxisome)
   Genes: PYI07814

253. ATP:3-phospho-D-glycerate 1-phosphotransferase (2.7.2.3)
   3-phosphonato-D-glyceroyl phosphate(4-) + ADP(3-) <=> 3-phosphonato-D-glycerate(3-) + ATP(4-)  (peroxisome)
   Genes: PYI12603

254. D-phosphoglycerate 2.3-phosphomutase (5.4.2.11|5.4.2.12)
   3-phosphonato-D-glycerate(3-) <=> 2-phosphonato-D-glycerate(3-)  (peroxisome)
   Genes: PYI07512

255. 2-phospho-D-glycerate hydro-lyase (phosphoenolpyruvate-forming) (4.2.1.11)
   2-phosphonato-D-glycerate(3-) <=> H2O + phosphonatoenolpyruvate  (peroxisome)
   Genes: PYI04950

256. GTP:pyruvate 2-O-phosphotransferase (2.7.1.40)
   GDP(3-) + H+ + phosphonatoenolpyruvate => GTP(4-) + pyruvate  (peroxisome)
   Genes: PYI05767

257. ATP:GDP phosphotransferase (2.7.4.6)
   ATP(4-) + GDP(3-) <=> ADP(3-) + GTP(4-)  (peroxisome)
   Genes: PYI12225

258. ATP:adenosine 5'-phosphotransferase (2.7.1.20|2.7.1.74)
   adenosine + ATP(4-) <=> ADP(3-) + AMP(2-) + H+  (peroxisome)
   Genes: PYI10009

259. ATP:CDP phosphotransferase (2.7.4.6)
   ATP(4-) + CDP(3-) <=> ADP(3-) + CTP(4-)  (peroxisome)
   Genes: PYI12225

260. ATP:dGDP phosphotransferase (2.7.4.6)
   ATP(4-) + dGDP(3-) <=> ADP(3-) + dGTP(4-)  (peroxisome)
   Genes: PYI12225

261. ATP:dUDP phosphotransferase (2.7.4.6)
   ATP(4-) + dUDP(3-) <=> ADP(3-) + dUTP(4-)  (peroxisome)
   Genes: PYI12225

262. Succinate:CoA ligase (ADP-forming) (6.2.1.5)
   ADP(3-) + phosphate + succinyl-CoA <=> ATP(4-) + coenzyme A(4-) + succinate(2-)  (peroxisome)
   Genes: PYI12539

263. acetyl-CoA:oxaloacetate C-acetyltransferase [(pro-S)-carboxymethyl-forming. ADP-phosphorylating] (2.3.3.8)
   ATP(4-) + citrate(3-) + coenzyme A(4-) => acetyl-CoA(4-) + ADP(3-) + oxaloacetate(2-) + phosphate  (peroxisome)
   Genes: PYI11529

264. Acetyl-CoA:L-homoserine O-acetyltransferase (2.3.1.31)
   acetyl-CoA(4-) + L-homoserine zwitterion <=> O-acetyl-L-homoserine zwitterion + coenzyme A(4-)  (peroxisome)
   Genes: PYI09933

265. O-Acetyl-L-homoserine succinate-lyase (adding cysteine) (2.5.1.48)
   O-acetyl-L-homoserine zwitterion + L-cysteine zwitterion => L-cystathionine dizwitterion + acetate + H+  (peroxisome)
   Genes: PYI10491

266. butanoyl-CoA:acetate CoA-transferase (2.8.3.8)
   acetyl-CoA(4-) + butyrate <=> acetate + butyryl-CoA(4-)  (peroxisome)

267. acetoacetyl-CoA:acetate CoA-transferase (2.8.3.8)
   acetoacetate + acetyl-CoA(4-) <=> acetoacetyl-CoA(4-) + acetate  (peroxisome)

268. acetyl-CoA:acetoacetyl-CoA C-acetyltransferase (thioester-hydrolysing. carboxymethyl-forming) (2.3.3.10)
   acetoacetyl-CoA(4-) + acetyl-CoA(4-) + H2O => coenzyme A(4-) + H+ + (S)-3-hydroxy-3-methylglutaryl-CoA  (peroxisome)
   Genes: PYI10222

269. (S)-3-hydroxy-3-methylglutaryl-CoA acetoacetate-lyase (acetyl-CoA-forming) (4.1.3.4)
   (S)-3-hydroxy-3-methylglutaryl-CoA => acetoacetate + acetyl-CoA(4-)  (peroxisome)
   Genes: PYI11988

270. Butanoyl-CoA:acetoacetate CoA-transferase (2.8.3.9)
   acetoacetate + butyryl-CoA(4-) <=> acetoacetyl-CoA(4-) + butyrate  (peroxisome)

271. acetyl-CoA:putrescine N-acetyltransferase (2.3.1.57)
   acetyl-CoA(4-) + putrescine <=> N-acetylputrescinium(1+) + coenzyme A(4-) + H+  (peroxisome)

272. N-Acetylputrescine acetylhydrolase (3.5.1.62)
   N-acetylputrescinium(1+) + H2O <=> acetate + putrescine  (peroxisome)

273. propanal:NAD+ oxidoreductase (CoA-propanoylating) (1.2.1.87)
   propanal + NAD(1-) + coenzyme A(4-) => propionyl-CoA(4-) + NADH(2-) + H+  (peroxisome)

274. propanoyl-CoA:formate C-propanoyltransferase (2.3.1.54)
   2-oxobutanoate + coenzyme A(4-) <=> formate + propionyl-CoA(4-)  (peroxisome)

275. Formate:tetrahydrofolate ligase (ADP-forming) (6.3.4.3)
   ATP(4-) + formate + (6S)-5,6,7,8-tetrahydrofolate => 10-formyltetrahydrofolate(2-) + ADP(3-) + phosphate  (peroxisome)
   Genes: PYI02078

276. acyl-CoA oxidase (1.3.3.6)
   butyryl-CoA(4-) + dioxygen => (2E)-crotonoyl-CoA + hydrogen peroxide  (peroxisome)
   Genes: PYI09777
   KEGG R00388

277. L-cystathionine cysteine-lyase (deaminating 2-oxobutanoate-forming) (4.4.1.1)
   L-cystathionine dizwitterion + H2O => 2-oxobutanoate + L-cysteine zwitterion + ammonium  (peroxisome)
   Genes: PYI06226

278. ATP:(R)-glycerate 3-phosphotransferase (2.7.1.31)
   ATP(4-) + D-glycerate => 3-phosphonato-D-glycerate(3-) + ADP(3-) + H+  (peroxisome)
   Genes: PYI12019

279. ATP:L-aspartate 4-phosphotransferase (2.7.2.4)
   L-aspartate + ATP(4-) => 4-phosphonato-L-aspartic acid(2-) + ADP(3-)  (peroxisome)
   Genes: PYI10092

280. L-Aspartate-4-semialdehyde:NADP+ oxidoreductase (phosphorylating) (1.2.1.11)
   4-phosphonato-L-aspartic acid(2-) + H+ + NADPH(4-) => phosphate + L-aspartic acid 4-semialdehyde betaine + NADP(3-)  (peroxisome)
   Genes: PYI07051

281. L-homoserine:NADP+ oxidoreductase (1.1.1.3)
   L-aspartic acid 4-semialdehyde betaine + H+ + NADPH(4-) => L-homoserine zwitterion + NADP(3-)  (peroxisome)
   Genes: PYI10126

282. S-(hydroxymethyl)glutathione:NADP+ oxidoreductase (1.1.1.284)
   S-(hydroxymethyl)glutathione(1-) + NADP(3-) <=> S-formylglutathionate(1-) + H+ + NADPH(4-)  (peroxisome)
   Genes: PYI07331

283. S-Formylglutathione hydrolase (3.1.2.12)
   S-formylglutathionate(1-) + H2O => formate + reduced glutathione  (peroxisome)
   Genes: PYI06089

284. ATP:polyphosphate phosphotransferase (2.7.4.1)
   ATP(4-) + H2O => polyphosphate + ADP(3-) + 2 H+  (peroxisome)

285. polyphosphate polyphosphohydrolase (3.6.1.10)
   H2O + polyphosphate => phosphate + H+  (peroxisome)
   Genes: PYI12234

286. ATP:AMP phosphotransferase (2.7.4.3)
   AMP(2-) + ATP(4-) => 2 ADP(3-)  (peroxisome)
   Genes: PYI04265

287. dUTP:uridine 5'-phosphotransferase (2.7.1.48)
   dUTP(4-) + uridine <=> dUDP(3-) + H+ + UMP(2-)  (peroxisome)
   Genes: PYI01855

288. dGTP:uridine 5'-phosphotransferase (2.7.1.48)
   dGTP(4-) + uridine => dGDP(3-) + H+ + UMP(2-)  (peroxisome)
   Genes: PYI01855

289. nucleoside-phosphate kinase (2.7.4.4)
   CMP(2-) + dGTP(4-) <=> CDP(3-) + dGDP(3-)  (peroxisome)

290. L-aspartate 1-carboxy-lyase (beta-alanine-forming) (4.1.1.11|4.1.1.15)
   L-aspartate + H+ => beta-alanine zwitterion + CO2  (peroxisome)
   Genes: PYI08770 or PYI10177

291. L-1-phosphatidylethanolamine:L-serine phosphatidyltransferase (2.7.8.29)
   phosphatidylethanolamine zwitterion + L-serine zwitterion => 3-sn-phosphatidyl-L-serine(1-) + ethanolaminium(1+)  (mitochondrion)

292. ethanolamine ammonia-lyase (acetaldehyde-forming) (4.3.1.7)
   ethanolaminium(1+) => acetaldehyde + ammonium  (mitochondrion)

293. acetoacetyl-CoA:acetate CoA-transferase (2.8.3.8)
   acetoacetate + acetyl-CoA(4-) <=> acetoacetyl-CoA(4-) + acetate  (endoplasmic reticulum)

294. Butanoyl-CoA:acetoacetate CoA-transferase (2.8.3.9)
   acetoacetate + butyryl-CoA(4-) <=> acetoacetyl-CoA(4-) + butyrate  (endoplasmic reticulum)

295. butanoyl-CoA:acetate CoA-transferase (2.8.3.8)
   butyrate + acetyl-CoA(4-) <=> acetate + butyryl-CoA(4-)  (endoplasmic reticulum)

296. N-Acetylputrescine acetylhydrolase (3.5.1.62)
   N-acetylputrescinium(1+) + H2O <=> acetate + putrescine  (endoplasmic reticulum)

297. acetyl-CoA:putrescine N-acetyltransferase (2.3.1.57)
   acetyl-CoA(4-) + putrescine <=> N-acetylputrescinium(1+) + coenzyme A(4-) + H+  (endoplasmic reticulum)

298. adenosine-3'.5'-bisphosphate 3'-phosphohydrolase (3.1.3.7)
   H2O + adenosine 3',5'-bismonophosphate(4-) => AMP(2-) + phosphate  (mitochondrion)
   Genes: PYI05477

299. propane-1.2-diol hydro-lyase (4.2.1.28)
   Propane-1,2-dio => propanal + H2O  (mitochondrion)

300. propane-1.2-diol hydro-lyase (4.2.1.28)
   Propane-1,2-dio => propanal + H2O  (peroxisome)

301. 2-Isopropylmalate hydro-lyase (4.2.1.33)
   3-Carboxy-3-hydroxy-4-methylpentanoate <=> 2-isopropylmaleate(2-) + H2O + H+  (mitochondrion)
   Genes: PYI08194

302. (2R,3S)-3-isopropylmalate hydro-lyase (2-isopropylmaleate-forming) (4.2.1.33)
   2-isopropylmaleate(2-) + H2O <=> 3-carboxy-2-hydroxy-4-methylpentanoate  (mitochondrion)
   Genes: PYI08194

303. Cytochrome c apocytochrome-c-lyase (4.4.1.17)
   ferroheme b <=> ferrocytochrome c  (cytosol)
   Genes: PYI06645 or PYI12094

304. lactate racemase (5.1.2.1)
   (S)-lactate <=> (R)-lactate  (mitochondrion)

305. (R)-lactate hydro-lyase
   (R)-lactate + H+ => H2O + methylglyoxal  (mitochondrion)
   Genes: PYI12342 or PYI02692

306. lactate racemase (5.1.2.1)
   (S)-lactate <=> (R)-lactate  (peroxisome)

307. (R)-lactate hydro-lyase
   (R)-lactate + H+ => H2O + methylglyoxal  (peroxisome)
   Genes: PYI12342 or PYI02692

308. lactate racemase (5.1.2.1)
   (S)-lactate <=> (R)-lactate  (endoplasmic reticulum)

309. D-Ribulose-5-phosphate 3-epimerase (5.1.3.1)
   D-ribulose 5-phosphate <=> D-xylulose 5-phosphate  (mitochondrion)
   Genes: PYI11467

310. D-glyceraldehyde-3-phosphate aldose-ketose-isomerase (5.3.1.1)
   glycerone phosphate <=> D-glyceraldehyde 3-phosphate(2-)  (peroxisome)
   Genes: PYI08166

311. sedoheptulose-7-phosphate:D-glyceraldehyde-3-phosphate glycolaldehyde transferase (2.2.1.1)
   aldehydo-D-ribose 5-phosphate(2-) + D-xylulose 5-phosphate <=> sedoheptulose 7-phosphate(2-) + D-glyceraldehyde 3-phosphate(2-)  (peroxisome)
   Genes: PYI06839

312. D-Ribose 1.5-phosphomutase (5.4.2.2|5.4.2.7)
   alpha-D-ribose 1-phosphate(2-) <=> aldehydo-D-ribose 5-phosphate(2-)  (peroxisome)
   Genes: PYI07277

313. Complex IV - Ferrocytochrome-c:oxygen oxidoreductase (1.7.2.1|1.9.3.1), EC 7.1.1.9
   4 ferrocytochrome c + 8 H+ + dioxygen => 4 ferricytochrome c + 2 H2O + 4 H+  (mitochondrion)
   KEGG R00081

314. Complex III (7.1.1.8), EC 1.10.2.2
   2 ferricytochrome c + 4 H+ + ubiquinol-6 => 2 ferrocytochrome c + 4 H+ + ubiquinone-6  (mitochondrion)
   Genes: PYI02871

315. Mannosyl phosphorylinositol ceramide synthase (2.4.1.-)
   GDP-alpha-D-mannose(2-) + inositol phosphorylceramide, ceramide-4 (26C) => GDP(3-) + H+ + mannose-inositol phosphorylceramide, ceramide-4 (26C)  (cytosol)

316. mannosylinositol phosphoceramide inositolphosphotransferase (2.7.1.-)
   mannose-inositol phosphorylceramide, ceramide-4 (26C) + 1-phosphatidyl-1D-myo-inositol(1-) + 2 H+ => 1,2-diacyl-sn-glycerol + mannose-(inositol-P)2-ceramide, ceramide-4 (26C)  (cytosol)

317. phospholipase C-type activity (3.1.4.3), EC 3.1.4.-
   H2O + mannose-(inositol-P)2-ceramide, ceramide-4 (26C) => ceramide D (C26) + D-mannose inositol phosphate 2  (cytosol)

318. inositol phosphorylceramide synthase (2.7.1.-)
   ceramide D (C26) + 1-phosphatidyl-1D-myo-inositol(1-) => 1,2-diacyl-sn-glycerol + inositol phosphorylceramide, ceramide-4 (26C)  (cytosol)